AGORA2 Selenomonas ruminantium AC2024: Plant polysaccharide degradation
Organism: Selenomonas ruminantium AC2024
4 reactions and 3 genes.

1. a-galactosidase (stachyose), EC 3.2.1.22
   H2O + Stachyose <=> D-Galactose + Raffinose  (cytosol)
   Genes: g.242786.CDS.2092

2. Raffinose galactohydrolase, EC 3.2.1.22
   H2O + Raffinose => D-Galactose + Sucrose  (cytosol)
   Genes: g.242786.CDS.2092

3. raffinose hydrolyzing enzyme, EC 3.2.1.26
   H2O + Raffinose => D-Fructose + Melibiose  (cytosol)
   Genes: g.242786.CDS.370 or g.242786.CDS.737

4. a-galactosidase (melibiose), EC 3.2.1.22
   H2O + Melibiose => D-Galactose + D-glucose  (cytosol)
   Genes: g.242786.CDS.2092